A KEGG organism pathway
Organism: Paenibacillus lautus (Prokaryotes > Bacteria > Bacilli > Paenibacillus)
Projected from a reference pathway through KEGG orthologs, so not all of it need apply to this organism.

## Reactions
* L-Leucine <=> 4-Methyl-2-oxopentanoate. L-Leucine + 2-Oxoglutarate <=> 4-Methyl-2-oxopentanoate + L-Glutamate (R01090, EC 2.6.1.42). Catalysed by branched-chain amino acid aminotransferase: ilvE (D5F53_21945), D5F53_31250.
* 4-Methyl-2-oxopentanoate + Thiamin diphosphate => 3-Methyl-1-hydroxybutyl-ThPP. 4-Methyl-2-oxopentanoate + Thiamin diphosphate <=> 3-Methyl-1-hydroxybutyl-ThPP + CO2 (R07601, EC 1.2.4.4). Catalysed by 2-oxoisovalerate dehydrogenase E1 component subunit alpha: D5F53_19020; 2-oxoisovalerate dehydrogenase E1 component subunit beta: D5F53_19015.
* 3-Methyl-1-hydroxybutyl-ThPP + Enzyme N6-(lipoyl)lysine <=> [Dihydrolipoyllysine-residue (2-methylpropanoyl)transferase] S-(3-methylbutanoyl)dihydrolipoyllysine + Thiamin diphosphate (R07602, EC 1.2.4.4). Catalysed by 2-oxoisovalerate dehydrogenase E1 component subunit alpha: D5F53_19020; 2-oxoisovalerate dehydrogenase E1 component subunit beta: D5F53_19015.
* [Dihydrolipoyllysine-residue (2-methylpropanoyl)transferase] S-(3-methylbutanoyl)dihydrolipoyllysine => 3-Methylbutanoyl-CoA + Enzyme N6-(dihydrolipoyl)lysine. 3-Methylbutanoyl-CoA + Enzyme N6-(dihydrolipoyl)lysine <=> CoA + [Dihydrolipoyllysine-residue (2-methylpropanoyl)transferase] S-(3-methylbutanoyl)dihydrolipoyllysine (R04097, EC 2.3.1.168). Catalysed by 2-oxoisovalerate dehydrogenase E2 component (dihydrolipoyl transacylase): D5F53_19010.
* Enzyme N6-(dihydrolipoyl)lysine => Enzyme N6-(lipoyl)lysine. Enzyme N6-(dihydrolipoyl)lysine + NAD+ <=> Enzyme N6-(lipoyl)lysine + NADH + H+ (R07618, EC 1.8.1.4). Catalysed by dihydrolipoyl dehydrogenase: lpdA (D5F53_17620), lpdA (D5F53_19025), lpdA (D5F53_33060).
* 3-Methyl-2-oxobutanoic acid + Thiamin diphosphate => 2-Methyl-1-hydroxypropyl-ThPP. 3-Methyl-2-oxobutanoic acid + Thiamin diphosphate <=> 2-Methyl-1-hydroxypropyl-ThPP + CO2 (R07599, EC 1.2.4.4). Catalysed by 2-oxoisovalerate dehydrogenase E1 component subunit alpha: D5F53_19020; 2-oxoisovalerate dehydrogenase E1 component subunit beta: D5F53_19015.
* 2-Methyl-1-hydroxypropyl-ThPP + Enzyme N6-(lipoyl)lysine <=> [Dihydrolipoyllysine-residue (2-methylpropanoyl)transferase] S-(2-methylpropanoyl)dihydrolipoyllysine + Thiamin diphosphate (R07600, EC 1.2.4.4). Catalysed by 2-oxoisovalerate dehydrogenase E1 component subunit alpha: D5F53_19020; 2-oxoisovalerate dehydrogenase E1 component subunit beta: D5F53_19015.
* (S)-3-Methyl-2-oxopentanoic acid + Thiamin diphosphate => 2-Methyl-1-hydroxybutyl-ThPP. (S)-3-Methyl-2-oxopentanoic acid + Thiamin diphosphate <=> 2-Methyl-1-hydroxybutyl-ThPP + CO2 (R07603, EC 1.2.4.4). Catalysed by 2-oxoisovalerate dehydrogenase E1 component subunit alpha: D5F53_19020; 2-oxoisovalerate dehydrogenase E1 component subunit beta: D5F53_19015.
* Enzyme N6-(lipoyl)lysine + 2-Methyl-1-hydroxybutyl-ThPP => [Dihydrolipoyllysine-residue (2-methylpropanoyl)transferase] S-(2-methylbutanoyl)dihydrolipoyllysine + Thiamin diphosphate. 2-Methyl-1-hydroxybutyl-ThPP + Enzyme N6-(lipoyl)lysine <=> [Dihydrolipoyllysine-residue (2-methylpropanoyl)transferase] S-(2-methylbutanoyl)dihydrolipoyllysine + Thiamin diphosphate (R07604, EC 1.2.4.4). Catalysed by 2-oxoisovalerate dehydrogenase E1 component subunit alpha: D5F53_19020; 2-oxoisovalerate dehydrogenase E1 component subunit beta: D5F53_19015.
* [Dihydrolipoyllysine-residue (2-methylpropanoyl)transferase] S-(2-methylbutanoyl)dihydrolipoyllysine => (S)-2-Methylbutanoyl-CoA + Enzyme N6-(dihydrolipoyl)lysine. (S)-2-Methylbutanoyl-CoA + Enzyme N6-(dihydrolipoyl)lysine <=> CoA + [Dihydrolipoyllysine-residue (2-methylpropanoyl)transferase] S-(2-methylbutanoyl)dihydrolipoyllysine (R03174, EC 2.3.1.168). Catalysed by 2-oxoisovalerate dehydrogenase E2 component (dihydrolipoyl transacylase): D5F53_19010.
* 2-Methylacetoacetyl-CoA => Propanoyl-CoA + Acetyl-CoA. Propanoyl-CoA + Acetyl-CoA <=> CoA + 2-Methylacetoacetyl-CoA (R00927, EC 2.3.1.16). Catalysed by acetyl-CoA acyltransferase: D5F53_28260.
* Acetyl-CoA <=> Acetoacetyl-CoA. 2 Acetyl-CoA <=> CoA + Acetoacetyl-CoA (R00238, EC 2.3.1.16). Catalysed by acetyl-CoA acyltransferase: D5F53_28260.
* [Dihydrolipoyllysine-residue (2-methylpropanoyl)transferase] S-(2-methylpropanoyl)dihydrolipoyllysine => 2-Methylpropanoyl-CoA + Enzyme N6-(dihydrolipoyl)lysine. 2-Methylpropanoyl-CoA + Enzyme N6-(dihydrolipoyl)lysine <=> CoA + [Dihydrolipoyllysine-residue (2-methylpropanoyl)transferase] S-(2-methylpropanoyl)dihydrolipoyllysine (R02662, EC 2.3.1.168). Catalysed by 2-oxoisovalerate dehydrogenase E2 component (dihydrolipoyl transacylase): D5F53_19010.
* (S)-Methylmalonate semialdehyde => Methylmalonate. (S)-Methylmalonate semialdehyde + NAD+ + H2O <=> Methylmalonate + NADH + H+ (R03869, EC 1.2.1.3). Catalysed by aldehyde dehydrogenase (NAD+): D5F53_02900.
* L-Valine <=> 3-Methyl-2-oxobutanoic acid. L-Valine + 2-Oxoglutarate <=> 3-Methyl-2-oxobutanoic acid + L-Glutamate (R01214, EC 2.6.1.42). Catalysed by branched-chain amino acid aminotransferase: ilvE, D5F53_31250.
* (R)-3-Amino-2-methylpropanoate <=> 2-Methyl-3-oxopropanoate. (R)-3-Amino-2-methylpropanoate + Pyruvate <=> 2-Methyl-3-oxopropanoate + L-Alanine (R02050, EC 2.6.1.40). Catalysed by alanine-glyoxylate transaminase / (R)-3-amino-2-methylpropionate-pyruvate transaminase: D5F53_26405.
* 2-Methyl-3-oxopropanoate => Propanoyl-CoA. 2-Methyl-3-oxopropanoate + CoA + NAD+ <=> Propanoyl-CoA + CO2 + NADH + H+ (R00922, EC 1.2.1.27). Catalysed by malonate-semialdehyde dehydrogenase (acetylating) / methylmalonate-semialdehyde dehydrogenase: D5F53_11855.
* L-Isoleucine <=> (S)-3-Methyl-2-oxopentanoic acid. L-Isoleucine + 2-Oxoglutarate <=> (S)-3-Methyl-2-oxopentanoic acid + L-Glutamate (R02199, EC 2.6.1.42). Catalysed by branched-chain amino acid aminotransferase: ilvE, D5F53_31250.

This pathway is Valine, leucine and isoleucine degradation - Paenibacillus lautus.
KEGG pathway plw00280
Class: Metabolism > Amino acid metabolism
